One carbon pool by folate - Nitrosomonas domestica wSCUT-1
KEGG pathway ndm00670
Organism: Nitrosomonas domestica wSCUT-1
Projected from a reference pathway through KEGG orthologs, so not all of it need apply to this organism.
Only part of this genome's gene assignments is listed here.
Class: Metabolism > Metabolism of cofactors and vitamins

## Reactions
L-Methionine => S-Adenosyl-L-methionine. Orthophosphate + Diphosphate + S-Adenosyl-L-methionine <=> ATP + L-Methionine + H2O (R00177, EC 2.5.1.6). Catalysed by S-adenosylmethionine synthetase: metK (RBH92_06885).
Tetrahydrofolate <=> 5,10-Methylenetetrahydrofolate. [Protein]-S8-aminomethyldihydrolipoyllysine + Tetrahydrofolate <=> Dihydrolipoylprotein + 5,10-Methylenetetrahydrofolate + Ammonia (R04125, EC 2.1.2.10). Catalysed by glycine cleavage system T protein (aminomethyltransferase): gcvT (RBH92_07330).
5,10-Methenyltetrahydrofolate => Folinic acid. Folinic acid <=> 5,10-Methenyltetrahydrofolate + H2O (R02300, EC 2.1.2.10). Catalysed by glycine cleavage system T protein (aminomethyltransferase): gcvT.
